# Biosynthesis of various plant secondary metabolites - Candidatus Arsenophonus nilaparvatae HZAU 001
KEGG pathway aniv00999
Organism: Candidatus Arsenophonus nilaparvatae HZAU 001
Projected from a reference pathway through KEGG orthologs, so not all of it need apply to this organism.
Only part of this genome's gene assignments is listed here.
Class: Metabolism > Biosynthesis of other secondary metabolites

## Reactions
* L-Methionine => S-Adenosyl-L-methionine. Orthophosphate + Diphosphate + S-Adenosyl-L-methionine <=> ATP + L-Methionine + H2O (R00177, EC 2.5.1.6). Catalysed by S-adenosylmethionine synthetase: metK (WH390_04350).
